Pentose phosphate pathway in Treponema porcinum ATCC BAA 908
Subsystem of EMBL GEMs Treponema porcinum ATCC BAA 908, a genome-scale metabolic model of Treponema porcinum ATCC BAA 908. It holds 8 reactions and 6 genes.
The model file names no subsystems; reactions are grouped by the subsystem or pathway that their identifiers have in BiGG, VMH, KEGG or MetaCyc, so a group may be only a fragment of its pathway.

- 2-Dehydro-3-deoxy-D-gluconate 6-phosphate -> Glyceraldehyde 3-phosphate + Pyruvate in the cytosol. 2-dehydro-3-deoxy-phosphogluconate aldolase (EC 4.1.2.55), encoded by B5D55_RS08320.
- Alpha-D-Ribose 5-phosphate + D-Xylulose 5-phosphate <-> Glyceraldehyde 3-phosphate + Sedoheptulose 7-phosphate in the cytosol. Transketolase (EC 2.2.1.1), encoded by tkt.
- D-Erythrose 4-phosphate + D-Xylulose 5-phosphate <-> D-Fructose 6-phosphate + Glyceraldehyde 3-phosphate in the cytosol. Transketolase (EC 2.2.1.1), encoded by tkt.
- ATP + Sedoheptulose 7-phosphate -> ADP + H+ + Sedoheptulose 1,7-bisphosphate in the cytosol. Phosphofructokinase (s7p) (EC 2.7.1.11), encoded by B5D55_RS00295.
- Sedoheptulose 1,7-bisphosphate <-> Dihydroxyacetone phosphate + D-Erythrose 4-phosphate in the cytosol. Sedoheptulose 1,7-bisphosphate D-glyceraldehyde-3-phosphate-lyase (EC 4.1.2.13), no gene assigned.
- D-Glucose 6-phosphate <-> Beta D glucose 6 phosphate in the cytosol. Glucose 6 phosphate isomerase (EC 5.3.1.9), encoded by B5D55_RS06305.
- Alpha-D-Ribose 5-phosphate <-> D-Ribulose 5-phosphate in the cytosol. Ribose-5-phosphate isomerase (EC 5.3.1.6), encoded by WP_078933387.1.
- D-Ribulose 5-phosphate <-> D-Xylulose 5-phosphate in the cytosol. Ribulose 5-phosphate 3-epimerase (EC 5.1.3.1), encoded by rpe.